# Autophagy - other - Crocodylus porosus (Australian saltwater crocodile)
KEGG pathway cpoo04136
Organism: Crocodylus porosus (Australian saltwater crocodile) (Eukaryotes > Animals > Reptiles > Crocodylia)
Derived from the reference map by orthology, which does not show that the pathway is active here.
Class: Cellular Processes > Transport and catabolism

Autophagy is a degradative pathway for the removal of cytoplasmic materials in eukaryotic cells, and is characterized by the formation of a double-membrane structure called the autophagosome, either in a housekeeping capacity or during stress and senescence. The process of autophagy could be divided into several stages: induction, vesicle nucleation, elongation and closure, and fusion and digestion. Most essential autophagic machineries are conserved throughout eukaryotes (see map04140 for animals and map04138 for fungi). This map is for other eukaryotes including plants and protists, where autophagy related genes (ATGs) play similar roles in the life cycle. However, autophagy has been relatively less studied in lower eukaryotes.

Interactions and regulation (reference wiring, genes placed by orthology):
Key: -> activation, -| inhibition, => induced expression, =| repressed expression, --- binding, -+- dissociation, ..> indirect effect, -/- lost interaction, ... state change.
RPTOR --- MTOR
MTOR --- MLST8
the complex of RPTOR + MTOR + MLST8 -| the complex of ULK2 + ATG13 + ATG101 (phosphorylation)
the complex of RPTOR + MTOR + MLST8 -> IGBP1
IGBP1 -> PPP2CA
PPP2CA -| the complex of ULK2 + ATG13 + ATG101 (dephosphorylation)
ULK2 -> ATG13
ATG13 --- ATG101
PIK3C3 -> 1-Phosphatidyl-D-myo-inositol (phosphorylation)
ATG10 -> ATG12
ATG5 --- ATG12
ATG16L1 --- the complex of ATG12 + ATG5
the complex of ATG16L1 + ATG12 + ATG5 -> GABARAPL2/109319126 [GABARAP] (indirect effect)
the complex of ATG16L1 + ATG12 + ATG5 -> ATG3
ATG3 -> GABARAPL2/109319126 [GABARAP]
ATG4C/ATG4B/ATG4A -> GABARAPL2/109319126 [GABARAP]
ATG4C/ATG4B/ATG4A -| the complex of GABARAPL2/109319126 [GABARAP] + Phosphatidylethanolamine
ATG7 -> ATG12; GABARAPL2/109319126 [GABARAP]

Genes:
RPTOR (109314901): regulatory-associated protein of mTOR isoform X1 [K07204]
MTOR (109314475): serine/threonine-protein kinase mTOR isoform X1 [K07203; EC 2.7.11.1]
MLST8 (109314612): target of rapamycin complex subunit LST8 [K08266]
ULK2 (109317194): serine/threonine-protein kinase ULK2 isoform X1 [K08269; EC 2.7.11.1]
ATG13 (109320995): autophagy-related protein 13 isoform X1 [K08331]
ATG101 (109324478): autophagy-related protein 101 [K19730]
IGBP1 (109310890): immunoglobulin-binding protein 1 isoform X1 [K17606]
PPP2CA (109310091): serine/threonine-protein phosphatase 2A catalytic subunit alpha isoform [K04382; EC 3.1.3.16]
ATG2B (109321732): autophagy-related protein 2 homolog B isoform X1 [K17906]
WIPI2 (109314704): WD repeat domain phosphoinositide-interacting protein 2 isoform X1 [K17908]
WIPI1 (109314951): WD repeat domain phosphoinositide-interacting protein 1 [K17908]
BECN1 (109320383): beclin-1 isoform X1 [K08334]
PIK3C3 (109307759): phosphatidylinositol 3-kinase catalytic subunit type 3 isoform X1 [K00914; EC 2.7.1.137]
PIK3R4 (109311209): phosphoinositide 3-kinase regulatory subunit 4 [K08333; EC 2.7.11.1]
ATG12 (109323421): ubiquitin-like protein ATG12 [K08336]
ATG5 (109311905): autophagy protein 5 isoform X1 [K08339]
ATG16L1 (109315277): autophagy-related protein 16-1 isoform X1 [K17890]
ATG7 (109311410): ubiquitin-like modifier-activating enzyme ATG7 isoform X1 [K08337]
ATG10 (109308073): ubiquitin-like-conjugating enzyme ATG10 [K17888]
ATG3 (109319339): ubiquitin-like-conjugating enzyme ATG3 isoform X1 [K08343]
GABARAPL2 (109310771): gamma-aminobutyric acid receptor-associated protein-like 2 [K08341]
109319126: gamma-aminobutyric acid receptor-associated protein-like 1 [K08341]
ATG4C (109307551): cysteine protease ATG4C [K08342; EC 3.4.22.-]
ATG4B (109315348): cysteine protease ATG4B isoform X1 [K08342; EC 3.4.22.-]
ATG4A (109313721): cysteine protease ATG4A isoform X1 [K08342; EC 3.4.22.-]
